A KEGG organism pathway
Organism: Sulfurimonas lithotrophica (Prokaryotes > Bacteria > Campylobacterota > Sulfurimonas)
Genes are placed on KEGG's reference pathway by orthology. The organism may not use every step.

Reactions
- O-Phospho-4-hydroxy-L-threonine => 2-Amino-3-oxo-4-phosphonooxybutyrate. O-Phospho-4-hydroxy-L-threonine + NAD+ <=> 2-Amino-3-oxo-4-phosphonooxybutyrate + NADH + H+ (R05681, EC 1.1.1.262). Catalysed by 4-hydroxythreonine-4-phosphate dehydrogenase: pdxA (FJR48_05100).
- 2-Amino-3-oxo-4-phosphonooxybutyrate => 3-Amino-2-oxopropyl phosphate. 2-Amino-3-oxo-4-phosphonooxybutyrate <=> 3-Amino-2-oxopropyl phosphate + CO2 (R07406, EC 1.1.1.262). Catalysed by 4-hydroxythreonine-4-phosphate dehydrogenase: pdxA.
- 3-Amino-2-oxopropyl phosphate => Pyridoxine phosphate. 3-Amino-2-oxopropyl phosphate + 1-Deoxy-D-xylulose 5-phosphate <=> Pyridoxine phosphate + Orthophosphate + 2 H2O (R05838, EC 2.6.99.2). Catalysed by pyridoxine 5-phosphate synthase: FJR48_05105.
- O-Phospho-4-hydroxy-L-threonine => 4-Hydroxy-L-threonine. O-Phospho-4-hydroxy-L-threonine + H2O <=> 4-Hydroxy-L-threonine + Orthophosphate (R05086, EC 4.2.3.1). Catalysed by threonine synthase: FJR48_07680.

This pathway is Vitamin B6 metabolism - Sulfurimonas lithotrophica.
KEGG pathway sulg00750
Class: Metabolism > Metabolism of cofactors and vitamins
